Organism: Eucalyptus grandis
Source: MapMan bin assignment (PLAZA 5.0)

Subgroup 1 (7):
Eucgr.C00294, Eucgr.C00463, Eucgr.C00515, LOC104429951, LOC104436212, LOC104436234, LOC104436512

Subgroup 2 (1):
- LOC104445728 (phospholipase A I)

Subgroup 3 (33):
Eucgr.F00010, Eucgr.F00013, Eucgr.F00016, Eucgr.F00256, Eucgr.F00261, Eucgr.F00262, Eucgr.F00263, Eucgr.F00264, Eucgr.F00787, Eucgr.L02698, LOC104418582, LOC104418583, LOC104418598, LOC104418600, LOC104420453, LOC104429956, LOC104443284, LOC104447749, LOC104447921, LOC104447923, LOC104448269, LOC104449341, LOC104449342, LOC104451078, LOC104451079,
LOC104451083, LOC104451088, LOC104451152, LOC104451156, LOC104451160, LOC104451161, LOC104455003, LOC104455056

Subgroup 4 (4):
- LOC104421794 (patatin-like protein 6)
- LOC104441243 (patatin-like protein 7)
- LOC104454210 (patatin-like protein 6)
- LOC104456997 (probable inactive patatin-like protein 9)

MapMan bin: Lipid metabolism > lipid degradation > phospholipase activities > phospholipase A2 activities
Identifier: 5.7.2.2
Parent bin: Lipid metabolism > lipid degradation > phospholipase activities
Child terms with annotated genes: Lipid metabolism > lipid degradation > phospholipase activities > phospholipase A2 activities > phospholipase A2 (sPLA2) (7); Lipid metabolism > lipid degradation > phospholipase activities > phospholipase A2 activities > phospholipase A2 (pPLA2-I) (1); Lipid metabolism > lipid degradation > phospholipase activities > phospholipase A2 activities > phospholipase A2 (pPLA2-II) (33); Lipid metabolism > lipid degradation > phospholipase activities > phospholipase A2 activities > phospholipase A2 (pPLA2-III) (4)
